Lipid metabolism > glycerolipid biosynthesis > diacylglycerol > phosphatidate phosphatase (LPP-alpha)
Brassica napus, MapMan bin assignment (PLAZA 5.0)

Identifier: 5.2.2.1
Parent bin: Lipid metabolism > glycerolipid biosynthesis > diacylglycerol

Genes assigned to this bin (17):
A06p44010 C09p16730 C07p07810 A09p23240 A09p61600 C03p17770 C07p16920 A05p45240 A03p33040 C05p47800 C09p75760 C07p31620 A05p31490 C08p45180 C03p40220 A06p44630 C09p29990
